One subsystem of Plantibacter_sp__Leaf1_SEED_model (roschlec/phdproject), a genome-scale metabolic model of Plantibacter sp. Leaf1: 13 reactions and 18 genes.
The model file names no subsystems; reactions are grouped by the subsystem or pathway that their identifiers have in BiGG, VMH, KEGG or MetaCyc, so a group may be only a fragment of its pathway.

1. ATP:6-deoxy-L-galactose 1-phosphotransferase, EC 2.7.1.52
   ATP + L-Fucose <-> ADP + H+ + L-Fucose 1-phosphate  (cytosol_0)
   Genes: fig|1735669.4.peg.337 or fig|1735669.4.peg.2950

2. L-Fuconate hydro-lyase, EC 4.2.1.68
   L-Fuconate <-> H2O + 2-Dehydro-3-deoxy-L-fuconate  (cytosol_0)
   Genes: fig|1735669.4.peg.2791

3. D-Mannitol:NAD+ 2-oxidoreductase, EC 1.1.1.11, 1.1.1.124, 1.1.1.138
   NAD + D-Mannitol <-> NADH + H+ + D-Fructose  (cytosol_0)
   Genes: fig|1735669.4.peg.2936

4. ATP:D-fructose 1-phosphotransferase, EC 2.7.1.3
   ATP + D-Fructose <-> ADP + H+ + D-fructose-1-phosphate  (cytosol_0)
   Genes: fig|1735669.4.peg.2375 or fig|1735669.4.peg.2935

5. ATP:D-fructose-1-phosphate 6-phosphotransferase, EC 2.7.1.56
   ATP + D-fructose-1-phosphate <-> ADP + H+ + D-fructose-1,6-bisphosphate  (cytosol_0)
   Genes: ((fig|1735669.4.peg.337 or fig|1735669.4.peg.2950) and unknown gene) or fig|1735669.4.peg.2303

6. D-Fructose 1-phosphate D-glyceraldehyde-3-phosphate-lyase, EC 4.1.2.13
   D-fructose-1-phosphate <-> Glycerone-phosphate + D-Glyceraldehyde  (cytosol_0)
   Genes: fig|1735669.4.peg.2107

7. L-Rhamnulose-1-phosphate lactaldehyde-lyase, EC 4.1.2.19
   L-Rhamnulose 1-phosphate <-> Glycerone-phosphate + L-Lactaldehyde  (cytosol_0)
   Genes: ((fig|1735669.4.peg.3520 or fig|1735669.4.peg.2952) and (fig|1735669.4.peg.2952 or fig|1735669.4.peg.3520)) or fig|1735669.4.peg.1552

8. ATP:D-glyceraldehyde 3-phosphotransferase, EC 2.7.1.28
   ATP + D-Glyceraldehyde <-> ADP + H+ + Glyceraldehyde3-phosphate  (cytosol_0)
   Genes: fig|1735669.4.peg.438

9. L-Rhamnose ketol-isomerase, EC 5.3.1.14
   L-Rhamnose <-> L-Rhamnulose  (cytosol_0)
   Genes: fig|1735669.4.peg.3516 or fig|1735669.4.peg.3516

10. ATP:L-rhamnulose 1-phosphotransferase, EC 2.7.1.5
   ATP + L-Rhamnulose <-> ADP + H+ + L-Rhamnulose 1-phosphate  (cytosol_0)
   Genes: fig|1735669.4.peg.2951 or fig|1735669.4.peg.3521

11. D-Mannose 6-phosphate 1,6-phosphomutase, EC 5.4.2.8
   D-mannose-6-phosphate <-> D-Mannose1-phosphate  (cytosol_0)
   Genes: fig|1735669.4.peg.3005

12. GDP:D-mannose-1-phosphate guanylyltransferase, EC 2.7.7.22
   GDP + D-Mannose1-phosphate <-> Phosphate + GDP-mannose  (cytosol_0)
   Genes: fig|1735669.4.peg.2991 or fig|1735669.4.peg.2991

13. GDP mannose 4 6 hydro lyase GDP 4 dehydro 6 deoxy D mannose forming, EC 4.2.1.47
   GDP-mannose -> H2O + GDP-4-dehydro-D-rhamnose  (cytosol_0)
   Genes: fig|1735669.4.peg.3057

Subsystem: Fructose and mannose metabolism